# Enzyme classification > EC_2 transferases > EC_2.2 transferase transferring aldehyde or ketonic group

Organism: Aquilegia oxysepala
Source: MapMan bin assignment (PLAZA 5.0)

Genes assigned to this bin (1):
- Aqoxy7G00723

Identifier: 50.2.2
Parent bin: Enzyme classification > EC_2 transferases
